One subsystem of Gemmobacter-aquarius (paromita98/RECONSTRUCTION-OF-GENOME-SCALE-METABOLIC-MODEL), a genome-scale metabolic model of Paragemmobacter aquarius: 3 reactions.

reaction | equation | compartment | EC | gene rule | PMID
ATP:D-glucose 6-phosphotransferase | D-Glucose + ATP -> H+ + ADP + D-glucose-6-phosphate | cytosol | 2.7.1.1, 2.7.1.2 | - | -
ATP:beta-D-glucose 6-phosphotransferase | beta-D-Glucose + ATP -> H+ + ADP + beta-D-Glucose 6-phosphate | cytosol | 2.7.1.1, 2.7.1.2 | - | -
ATP:alpha-D-glucose 6-phosphotransferase | ATP + ALPHA-D-GLUCOSE -> H+ + ADP + 6-O-phosphonato-alpha-D-glucopyranose | cytosol | 2.7.1.1, 2.7.1.2 | - | -

Subsystem: trehalose degradation IV